Myo-inositol biosynthesis in Pichia kudriavzevii

Class: Polyol metabolism. Proteins placed by automatic annotation (unreviewed entries).

Sub-pathway: myo-inositol from D-glucose 6-phosphate
Step 1 of 2: inositol-3-phosphate synthase (EC 5.5.1.4). Genes: C5L36_0B00110 (A0A2U9R0D9)
  D-glucose 6-phosphate = 1D-myo-inositol 3-phosphate [RHEA:10716]
